NAD(+) biosynthesis in Thiorhodovibrio frisius

Class: Cofactor biosynthesis. Proteins placed by automatic annotation (unreviewed entries).

Sub-pathway: iminoaspartate from L-aspartate (oxidase route)
Step 1 of 1: L-aspartate oxidase (EC 1.4.3.16). Genes: Thi970DRAFT_02923 (H8Z283)
  L-aspartate + O2 = iminosuccinate + H2O2 [RHEA:25876]

Sub-pathway: nicotinate D-ribonucleotide from quinolinate
Step 1 of 1: nicotinate-nucleotide diphosphorylase (carboxylating) (EC 2.4.2.19). Genes: Thi970DRAFT_04704 (H8Z873)
  nicotinate beta-D-ribonucleotide + CO2 + diphosphate = quinolinate + 5-phospho-alpha-D-ribose 1-diphosphate + 2 H(+) [RHEA:12733]

Sub-pathway: deamido-NAD(+) from nicotinate D-ribonucleotide
Step 1 of 1: nicotinate-nucleotide adenylyltransferase (EC 2.7.7.18). Genes: nadD (Thi970DRAFT_02950, H8Z2B0)
  nicotinate beta-D-ribonucleotide + ATP + H(+) = deamido-NAD(+) + diphosphate [RHEA:22860]

Sub-pathway: NAD(+) from deamido-NAD(+) (L-Gln route)
Step 1 of 1: NAD(+) synthase (glutamine-hydrolyzing) (EC 6.3.5.1). Genes: nadE (Thi970DRAFT_00835, H8YXK5)
  deamido-NAD(+) + L-glutamine + ATP + H2O = L-glutamate + AMP + diphosphate + NAD(+) + H(+) [RHEA:24384]

Not placed at a step:
Other members. Genes: Thi970DRAFT_03135 (H8Z5S1)
